# RNA biosynthesis > RNA polymerase II-dependent transcription > transcription co-activation > MEDIATOR complex > head module > component MED17

Organism: Oryza sativa ssp. indica
Source: MapMan bin assignment (PLAZA 5.0)

Genes assigned to this bin (1):
- OsR498G1222181100.01

Identifier: 15.3.4.4.1.4
Parent bin: RNA biosynthesis > RNA polymerase II-dependent transcription > transcription co-activation > MEDIATOR complex > head module
